Organism: Sulfurivirga caldicuralii. Proteins placed by automatic annotation (unreviewed entries).

Sub-pathway: malonyl-CoA from acetyl-CoA
Step 1 of 1: biotin carboxylase (EC 6.3.4.14). Genes: SAMN05443662_1287 (A0A1N6GCM5)
  N(6)-biotinyl-L-lysyl-[protein] + hydrogencarbonate + ATP = N(6)-carboxybiotinyl-L-lysyl-[protein] + ADP + phosphate + H(+) [RHEA:13501]
Step 1 of 1: acetyl-CoA carboxytransferase (EC 2.1.3.15). Genes: accD (SAMN05443662_0748, A0A1N6ESF1), accA (SAMN05443662_0967, A0A1N6F8C0)
  N(6)-carboxybiotinyl-L-lysyl-[protein] + acetyl-CoA = N(6)-biotinyl-L-lysyl-[protein] + malonyl-CoA [RHEA:54728]

Pathway: malonyl-CoA biosynthesis (lipid metabolism) in Sulfurivirga caldicuralii.
